Ribosome 30S subunit in Rodentibacter heylii G1

Genome GCF_010587025.1 (Gammaproteobacteria); 19 of 21 orthologous groups present.

- RpsA, Ribosomal protein S1 (COG0539): FEE42_RS02970 (WP_077587061.1, 549 aa)
- RpsB, Ribosomal protein S2 (COG0052): FEE42_RS06400 (WP_164027957.1, 242 aa)
- RpsC, Ribosomal protein S3 (COG0092): FEE42_RS08965 (WP_077545059.1, 235 aa)
- RpsD, Ribosomal protein S4 or related protein (COG0522): FEE42_RS06800 (WP_059366017.1, 206 aa)
- RpsE, Ribosomal protein S5 (COG0098): FEE42_RS06835 (WP_059366021.1, 166 aa)
- RpsF, Ribosomal protein S6 (COG0360): FEE42_RS10635 (WP_059367800.1, 125 aa)
- RpsG, Ribosomal protein S7 (COG0049): FEE42_RS07555 (WP_059368592.1, 156 aa)
- RpsH, Ribosomal protein S8 (COG0096): FEE42_RS06850 (WP_059366023.1, 130 aa)
- RpsI, Ribosomal protein S9 (COG0103): FEE42_RS02260 (WP_059366324.1, 130 aa)
- RpsJ, Ribosomal protein S10 (COG0051): FEE42_RS08930 (WP_001181005.1, 103 aa)
- RpsL, Ribosomal protein S12 (COG0048): FEE42_RS07560 (WP_005543325.1, 124 aa)
- RpsM, Ribosomal protein S13 (COG0099): FEE42_RS06810 (WP_059366018.1, 118 aa)
- RpsN, Ribosomal protein S14 (COG0199): FEE42_RS06855 (WP_005701877.1, 101 aa)
- RpsO, Ribosomal protein S15P/S13E (COG0184): FEE42_RS12180 (WP_005628925.1, 89 aa)
- RpsP, Ribosomal protein S16 (COG0228): FEE42_RS06105 (WP_005540791.1, 82 aa)
- RpsQ, Ribosomal protein S17 (COG0186): FEE42_RS08980 (WP_005625886.1, 85 aa)
- RpsR, Ribosomal protein S18 (COG0238): FEE42_RS10625 (WP_018355466.1, 76 aa)
- RpsT, Ribosomal protein S20 (COG0268): FEE42_RS10025 (WP_005548279.1, 87 aa)
- RpsU, Ribosomal protein S21 (COG0828): FEE42_RS06435 (WP_018356521.1, 71 aa)
Not found in this genome: RpsK (COG0100), RpsS (COG0185)
